ROS detoxification in Morganella morganii FDAARGOS 172
Subsystem of AGORA2 Morganella morganii FDAARGOS 172, a genome-scale metabolic model of Morganella morganii FDAARGOS 172, version 2.01. It holds 3 reactions and 5 genes.
Reactions are grouped by the subsystem they have in other AGORA2 strains.

- 2 H+ + 2 superoxide → Hydrogen peroxide + O2 in the cytoplasm. Superoxide Dismutase (EC 1.15.1.1), encoded by Morganella_morganii_FDAARGOS_172__.RAST.CDS.3225 or Morganella_morganii_FDAARGOS_172__.RAST.CDS.1577 or Morganella_morganii_FDAARGOS_172__.RAST.CDS.1670.
- Hydrogen peroxide + Reduced thioredoxin → 2 H2O + Oxidized thioredoxin in the cytoplasm. hydrogen peroxide reductase (thioredoxin) (EC 1.11.1.7), encoded by Morganella_morganii_FDAARGOS_172__.RAST.CDS.3085.
- 2 Hydrogen peroxide → 2 H2O + O2 in the cytoplasm. Hydrogen-Peroxide:Hydrogen-Peroxide Oxidoreductase Ec:1.11.1.6, encoded by Morganella_morganii_FDAARGOS_172__.RAST.CDS.1789.

Genes: Morganella_morganii_FDAARGOS_172__.RAST.CDS.3225, Morganella_morganii_FDAARGOS_172__.RAST.CDS.1577, Morganella_morganii_FDAARGOS_172__.RAST.CDS.1670, Morganella_morganii_FDAARGOS_172__.RAST.CDS.3085, Morganella_morganii_FDAARGOS_172__.RAST.CDS.1789